Pathway: RNA degradation - Thalassotalea sp. HSM 43
KEGG pathway tht03018
Organism: Thalassotalea sp. HSM 43 (Prokaryotes > Bacteria > other Gammaproteobacteria > Thalassotalea)
Projected from a reference pathway through KEGG orthologs, so not all of it need apply to this organism.
Class: Genetic Information Processing > Folding, sorting and degradation

Genes:
- rppH (E2K93_03140): RNA pyrophosphohydrolase [K08311; EC 3.6.1.-]
- E2K93_16070: ribonuclease E [K08300; EC 3.1.26.12]
- rhlB (E2K93_07035): ATP-dependent RNA helicase RhlB [K03732; EC 5.6.2.7]
- E2K93_12120: phosphopyruvate hydratase [K01689; EC 4.2.1.11]
- pnp (E2K93_00305): polyribonucleotide nucleotidyltransferase [K00962; EC 2.7.7.8]
- E2K93_00460: DEAD/DEAH box helicase [K11927; EC 5.6.2.7]
- E2K93_12285: DEAD/DEAH box helicase [K11927; EC 5.6.2.7]
- E2K93_14085: DEAD/DEAH box helicase [K11927; EC 5.6.2.7]
- E2K93_10320: ribonuclease R [K12573; EC 3.1.13.1]
- E2K93_14585: DEAD/DEAH box helicase [K05592; EC 5.6.2.7]
- recQ (E2K93_06430): DNA helicase RecQ [K03654; EC 5.6.2.4]
- rho (E2K93_07045): transcription termination factor Rho [K03628]
- E2K93_17610: ATP-dependent 6-phosphofructokinase [K00850; EC 2.7.1.11]
- dnaK (E2K93_03540): molecular chaperone DnaK [K04043]
- groL (E2K93_05675): chaperonin GroEL [K04077; EC 5.6.1.7]
- hfq (E2K93_09755): RNA chaperone Hfq [K03666]
- ppk1 (E2K93_15455): polyphosphate kinase 1 [K00937; EC 2.7.4.1]
- pcnB (E2K93_10210): polynucleotide adenylyltransferase PcnB [K00970; EC 2.7.7.19]
